Organism: Petunia axillaris
Source: MapMan bin assignment (PLAZA 5.0)

Genes assigned to this bin (2):
- Peaxi162Scf00352g00074
- Peaxi162Scf00395g00123

MapMan bin: Protein biosynthesis > translation initiation > Pre-Initiation Complex (PIC) module > eIF2 Met-tRNA binding factor activity > eIF2 Met-tRNA binding factor complex > component eIF2-beta
Identifier: 17.4.1.2.1.2
Parent bin: Protein biosynthesis > translation initiation > Pre-Initiation Complex (PIC) module > eIF2 Met-tRNA binding factor activity > eIF2 Met-tRNA binding factor complex
